IMP biosynthesis via salvage pathway in Atlantibacter hermannii NBRC 105704

Class: Purine metabolism. Proteins placed by automatic annotation (unreviewed entries).

Sub-pathway: IMP from hypoxanthine
Step 1 of 1: hypoxanthine phosphoribosyltransferase (EC 2.4.2.8). Genes: hpt (EH105704_09_00440, H5V4B1)
  IMP + diphosphate = hypoxanthine + 5-phospho-alpha-D-ribose 1-diphosphate [RHEA:17973]
  GMP + diphosphate = guanine + 5-phospho-alpha-D-ribose 1-diphosphate [RHEA:25424]

Sub-pathway: IMP from inosine
Step 1 of 1: inosine kinase (EC 2.7.1.73). Genes: gsk (EH105704_18_00150, H5V6M9)
  inosine + ATP = IMP + ADP + H(+) [RHEA:21140]
  guanosine + ATP = GMP + ADP + H(+) [RHEA:27710]
